Sphingolipid metabolism in Arabidopsis thaliana
Subsystem of Path2Models BMID000000140799, a genome-scale metabolic model of Arabidopsis thaliana. It holds 17 reactions and 21 genes.
The model assigns no subsystems; reactions are grouped by the KEGG pathway of their KEGG reaction, so a group may be only a fragment of its pathway. Arrows are two-way because the pipeline did not curate directions.

reaction | equation | compartment | EC | gene rule | PMID
Phytoceramide amidohydrolase | H2O + N-acyl-4-hydroxysphinganine ⇌ fatty acid anion + 4-hydroxysphinganine | intracellular | 3.5.1.23 | AT1G07380 or AT2G38010 or AT5G58980 | -
N-acylsphingosine amidohydrolase | H2O + N-acyl-sphinganine ⇌ sphinganine + fatty acid anion | intracellular | 3.5.1.23 | ATCES1 [AT4G22330] or AT1G07380 or AT2G38010 or AT5G58980 | -
N-Acylsphingosine amidohydrolase | N-acylsphingosine + H2O ⇌ sphingosine(1+) + fatty acid anion | intracellular | 3.5.1.23 | AT1G07380 or AT2G38010 or AT5G58980 | -
ATP:sphingosine 1-phosphotransferase | H(+) + sphingosine 1-phosphate + ADP ⇌ sphingosine(1+) + ATP | intracellular | 2.7.1.91 | SPHK1 [AT4G21540] | -
Sphinganine, NADPH: oxygen oxidoreductase (4-hydroxylating) | H2O + NADP(+) + 4-hydroxysphinganine ⇌ H(+) + sphinganine + dioxygen + NADPH | intracellular | 1.14.-.-, 1.14.13.169 | SBH2 [AT1G14290] or SBH1 [AT1G69640] | -
R06519 | AH2 + dioxygen + N-acyl-sphinganine ⇌ N-acylsphingosine + 2 H2O + an oxidized electron acceptor | intracellular | 1.14.-.- | DES-1-LIKE [AT4G04930] | -
ATP:ceramide 1-phosphotransferase | H(+) + ADP + ceramide phosphate ⇌ N-acylsphingosine + ATP | intracellular | 2.7.1.138 | ACD5 [AT5G51290] | -
Dihydroceramide, NADPH: oxygen oxidoreductase (4-hydroxylating) | H2O + NADP(+) + N-acyl-4-hydroxysphinganine ⇌ H(+) + dioxygen + NADPH + N-acyl-sphinganine | intracellular | - | SBH2 [AT1G14290] or SBH1 [AT1G69640] | -
Sphinganine:NADP+ 3-oxidoreductase | H(+) + 3-dehydro-D-sphinganine + NADPH ⇌ sphinganine + NADP(+) | intracellular | 1.1.1.102 | TSC10A [AT3G06060] | -
ATP:sphinganine 1-phosphotransferase | H(+) + (2S,3R)-2-azaniumyl-3-hydroxyoctadecyl phosphate + ADP ⇌ ATP + sphinganine | intracellular | 2.7.1.91 | SPHK1 [AT4G21540] | -
acyl-CoA: phytosphingosine N-acyltransferase | CoA + N-acyl-4-hydroxysphinganine ⇌ acyl-CoA + 4-hydroxysphinganine | intracellular | 2.3.1.24 | AT1G07380 or AT2G38010 or AT5G58980 | -
Palmitoyl-CoA:L-serine C-palmitoyltransferase (decarboxylating) | H(+) + L-serine + palmitoyl-CoA ⇌ CoA + CO(2) + 3-dehydro-D-sphinganine | intracellular | 2.3.1.50 | SPT1 [AT3G48780] or AT3G48790 or LCB1 [AT4G36480] or LCB2 [AT5G23670] | -
Digalactosylceramide galactohydrolase | H2O + lactosyl-N-acylsphingosine ⇌ D-galactosyl-N-acylsphingosine + D-galactopyranose | intracellular | 3.2.1.22 | AT3G56310 or AGAL2 [AT5G08370] or AGAL1 [AT5G08380] | -
R06099 | H2O + lactosyl-N-acylsphingosine ⇌ beta-D-glucosyl-(1<->1)-ceramide + D-galactopyranose | intracellular | 3.2.1.23 | BGAL17 [AT1G72990] or BGAL2 [AT3G52840] or AT3G54440 | -
UDP-galactose:beta-D-glucosyl-(1<->1)-ceramide beta-1,4-galactosyltransferase | H(+) + UDP + lactosyl-N-acylsphingosine ⇌ beta-D-glucosyl-(1<->1)-ceramide + UDP-alpha-D-galactose | intracellular | 2.4.1.274, 2.4.1.275 | BGAL17 [AT1G72990] or BGAL2 [AT3G52840] or AT3G54440 | -
Sphinganine-1-phosphate pamlmitaldehyde-lyase | (2S,3R)-2-azaniumyl-3-hydroxyoctadecyl phosphate ⇌ phosphoethanolamine + hexadecanal | intracellular | 4.1.2.27 | DPL1 [AT1G27980] | -
sphingosine-1-phosphate palmitaldehyde-lyase (phosphoethanolamine-forming) | trans-hexadec-2-enal + phosphoethanolamine ⇌ sphingosine 1-phosphate | intracellular | 4.1.2.-, 4.1.2.27 | DPL1 [AT1G27980] | -

Genes: ATCES1, AT1G07380, AT2G38010, AT5G58980, DES-1-LIKE, SBH2, SBH1, ACD5, SPT1, AT3G48790, LCB1, LCB2, TSC10A, AT3G56310, AGAL2, AGAL1, BGAL17, BGAL2, AT3G54440, SPHK1, DPL1